CDP-diacylglycerol biosynthesis in Bacteroides cellulosilyticus CL02T12C19

Class: Phospholipid metabolism. Proteins placed by automatic annotation (unreviewed entries).

Sub-pathway: CDP-diacylglycerol from sn-glycerol 3-phosphate
Step 3 of 3: phosphatidate cytidylyltransferase (EC 2.7.7.41). Genes: HMPREF1062_00054 (I9RC79)
  a 1,2-diacyl-sn-glycero-3-phosphate + CTP + H(+) = a CDP-1,2-diacyl-sn-glycerol + diphosphate [RHEA:16229]
